LPS core biosynthesis in Rhizobium altiplani

Class: Bacterial outer membrane biogenesis. Proteins placed by automatic annotation (unreviewed entries).

Member: lipid IVA 3-deoxy-D-manno-octulosonic acid transferase (EC 2.4.99.12). Genes: AS026_25320 (A0A120FE86)
  lipid IVA (E. coli) + CMP-3-deoxy-beta-D-manno-octulosonate = alpha-Kdo-(2->6)-lipid IVA (E. coli) + CMP + H(+) [RHEA:28066]
